# Arabinogalactan biosynthesis - Mycobacterium - Microbacterium maritypicum
KEGG pathway mliq00572
Organism: Microbacterium maritypicum (Prokaryotes > Bacteria > Actinomycetota > Microbacterium)
The steps and any description are KEGG's general ones. This genome's genes are matched to them by orthology.
Class: Metabolism > Glycan biosynthesis and metabolism

Just like lipoarabinomannan (map00571), arabinogalactan (AG) is a major heteropolysaccharide found on the mycobacterium cell wall. AG consists of a linear galactan chain of galactofuranosyl (Galf) residues covalently connected to peptidoglycan (PG), with branches of three similar arabinan chains comprising arabinofuranosyl (Araf) residues. The non-reducing ends of arabinans are often covalently attached to the long fatty acids of mycolic acids. Thus, the covalently linked network of PG and mycolylated AG, termed the mycolyl-arabinogalactan-peptidoglycan (mAGP) complex, forms an exceptionally robust cell wall and provides a permeability barrier to antibiotics.

## Galactofuranan biosynthesis, decaprenyl phosphate + UDP-GlcNAc (+ dTDP-Rha/UDP-Galf) => GL-5 (module M00888, partly present)
1) Decaprenol phosphate + UDP-N-acetyl-D-glucosamine => GlcNAc-pyrophosphoryldecaprenol. UDP-N-acetyl-D-glucosamine + Decaprenol phosphate <=> UMP + GlcNAc-pyrophosphoryldecaprenol (R12075, EC 2.7.8.35). Catalysed by UDP-GlcNAc:undecaprenyl-phosphate/decaprenyl-phosphate GlcNAc-1-phosphate transferase: NMQ05_10760.
2) GlcNAc-pyrophosphoryldecaprenol + dTDP-L-rhamnose => Rhamnosyl-N-acetyl-glucosaminyl-decaprenyl diphosphate. Reaction R12077. No gene is listed for this step.
3) Rhamnosyl-N-acetyl-glucosaminyl-decaprenyl diphosphate + UDP-alpha-D-galactofuranose => Glycolipid 3. UDP-alpha-D-galactofuranose + Rhamnosyl-N-acetyl-glucosaminyl-decaprenyl diphosphate <=> UDP + Glycolipid 3 (R12078, EC 2.4.1.287). Catalysed by rhamnopyranosyl-N-acetylglucosaminyl-diphospho-decaprenol beta-1,3/1,4-galactofuranosyltransferase: NMQ05_11400.
4) Glycolipid 3 => Glycolipid 4. UDP-alpha-D-galactofuranose + Glycolipid 3 <=> UDP + Glycolipid 4 (R12079, EC 2.4.1.287). Catalysed by rhamnopyranosyl-N-acetylglucosaminyl-diphospho-decaprenol beta-1,3/1,4-galactofuranosyltransferase: NMQ05_11400.
5) Glycolipid 4 => Glycolipid 5. Reaction R12080. No gene is listed for this step.
